MapMan bin: Chromatin organisation > nucleosome remodeling > SWR1 chromatin remodeling complex > SWR1/NuA4-complexes shared module > component ARP4
Species: Hordeum vulgare
Database: MapMan bin assignment (PLAZA 5.0)
Identifier: 12.4.4.7.1
Parent bin: Chromatin organisation > nucleosome remodeling > SWR1 chromatin remodeling complex > SWR1/NuA4-complexes shared module

Genes assigned to this bin (2):
- Horvu_MOREX_5H01G523100
- Horvu_MOREX_6H01G217000
